Methanobrevibacter intestini G0370_i3
=====================================

Carbohydrate-active enzymes of this genome, by CAZy family (locus or protein name [GenBank protein]).
Taxonomy ID: 2911853
Lineage: cellular organisms; Archaea; Methanobacteriati; Methanobacteriota; Methanomada group; Methanobacteria; Methanobacteriales; Methanobacteriaceae; Methanobrevibacter
Glycoside Hydrolases (GH) in 1 proteins; GlycosylTransferases (GT) in 37 proteins

GH154 (1): ACMC9J_04975 [XSS90439.1]
GT2 (20): ACMC9J_05040 (fragment) [XSS90441.1]; ACMC9J_05100 [XSS88764.1]; ACMC9J_00745 [XSS89697.1]; ACMC9J_00880 [XSS89723.1]; ACMC9J_01465 [XSS89832.1]; ACMC9J_04910 [XSS88729.1]; ACMC9J_00725 [XSS89693.1]; ACMC9J_05080 [XSS88760.1]; ACMC9J_05075 [XSS88759.1]; ACMC9J_05015 [XSS88749.1]; ACMC9J_04950 [XSS88737.1]; ACMC9J_01215 [XSS89783.1]; ACMC9J_01485 [XSS89836.1]; ACMC9J_05105 [XSS88765.1]; ACMC9J_05110 [XSS88766.1]; ACMC9J_05065 [XSS88757.1]; ACMC9J_05025 [XSS88751.1]; ACMC9J_01680 [XSS89874.1]; ACMC9J_00845 (fragment) [XSS89716.1]; ACMC9J_05020 [XSS88750.1]
GT2+GT1 (1): ACMC9J_07145 [XSS89147.1]
GT2+GT2 (1): ACMC9J_00890 [XSS89725.1]
GT2+GT2+GT4+GT2 (1): ACMC9J_00875 [XSS89722.1]
GT4 (4): ACMC9J_05030 [XSS88752.1]; ACMC9J_05070 [XSS88758.1]; ACMC9J_02425 [XSS90015.1]; ACMC9J_05045 [XSS88753.1]
GT8 (1): ACMC9J_01405 [XSS89820.1]
GT28 (1): ACMC9J_06050 [XSS88945.1]
GT66 (1): ACMC9J_05655 [XSS88872.1]
GT81 (1): ACMC9J_04935 [XSS88734.1]
GT100 (1): ACMC9J_01400 [XSS89819.1]
GT116 (1): ACMC9J_05060 [XSS88756.1]
GTnc (2): ACMC9J_01255 [XSS89791.1]; ACMC9J_03025 [XSS90123.1]